Gut microbiome atlas model msp_0972: Tryptophan metabolism
Organism: unclassified Prevotellaceae (metagenomic species pangenome msp_0972)
4 reactions.
The model file names no subsystems; reactions are grouped by the subsystem or pathway that their identifiers have in BiGG, VMH, KEGG or MetaCyc, so a group may be only a fragment of its pathway.

1. N-Formylanthranilate amidohydrolase, EC 3.5.1.9
   H2O + Formylanthranilate <=> Formate + H+ + Anthranilate  (cytosol)

2. N-Formyl-L-kynurenine amidohydrolase, EC 3.5.1.9
   H2O + N-Formylkynurenine <=> Formate + H+ + L-Kynurenine  (cytosol)

3. Aryl-formylamine amidohydrolase, EC 3.5.1.9
   H2O + 5-Hydroxy-N-formylkynurenine <=> Formate + H+ + 5-Hydroxykynurenine  (cytosol)

4. Indole-3-acetamide amidohydrolase, EC 3.5.1.4
   H2O + Indole-3-acetamide => NH3 + Indoleacetate  (cytosol)